Organism: Weissella minor. Proteins placed by automatic annotation (unreviewed entries).

Sub-pathway: FAD from FMN
Step 1 of 1: FAD synthase (EC 2.7.7.2); riboflavin kinase (EC 2.7.1.26). Genes: IV67_GL000700 (A0A0R2JIR0)
  FMN + ATP + H(+) = FAD + diphosphate [RHEA:17237]
  riboflavin + ATP = FMN + ADP + H(+) [RHEA:14357]

Pathway: FAD biosynthesis (cofactor biosynthesis) in Weissella minor.
